Rsa1.0_00305.1_g00009.1 targets
Raphanus sativus, PlantRegMap

Method: promoter motif matches that lie in conserved elements or pass the FunTFBS conservation filter

Targets with a functional binding site (FunTFBS) (6):
Rsa1.0_00040.1_g00058.1, Rsa1.0_00092.1_g00069.1, Rsa1.0_00381.1_g00012.1, Rsa1.0_00528.1_g00012.1, Rsa1.0_00808.1_g00010.1, Rsa1.0_03341.1_g00003.1

Targets with a motif in a conserved element (39):
Rsa1.0_04161.1_g00004.1, Rsa1.0_00008.1_g00022.1, Rsa1.0_02313.1_g00004.1, Rsa1.0_00300.1_g00004.1, Rsa1.0_00893.1_g00008.1, Rsa1.0_03831.1_g00001.1, Rsa1.0_00391.1_g00014.1, Rsa1.0_00638.1_g00010.1, Rsa1.0_02948.1_g00004.1, Rsa1.0_02474.1_g00005.1, Rsa1.0_05915.1_g00003.1, Rsa1.0_00107.1_g00067.1, Rsa1.0_00008.1_g00021.1, Rsa1.0_01453.1_g00009.1, Rsa1.0_00205.1_g00021.1, Rsa1.0_00401.1_g00005.1, Rsa1.0_00332.1_g00008.1, Rsa1.0_00678.1_g00018.1, Rsa1.0_00940.1_g00013.1, Rsa1.0_03418.1_g00006.1, Rsa1.0_00158.1_g00009.1, Rsa1.0_05915.1_g00004.1, Rsa1.0_03393.1_g00001.1, Rsa1.0_00836.1_g00011.1, Rsa1.0_00222.1_g00033.1,
Rsa1.0_01973.1_g00001.1, Rsa1.0_01254.1_g00007.1, Rsa1.0_00040.1_g00043.1, Rsa1.0_00013.1_g00037.1, Rsa1.0_00552.1_g00011.1, Rsa1.0_06597.1_g00002.1, Rsa1.0_05753.1_g00003.1, Rsa1.0_00408.1_g00004.1, Rsa1.0_03471.1_g00003.1, Rsa1.0_01657.1_g00005.1, Rsa1.0_01850.1_g00006.1, Rsa1.0_05429.1_g00002.1, Rsa1.0_02246.1_g00005.1, Rsa1.0_00336.1_g00032.1
